Pathway: Pantothenate and CoA biosynthesis - Methylococcus sp. EFPC2
KEGG pathway meef00770
Organism: Methylococcus sp. EFPC2 (Prokaryotes > Bacteria > other Gammaproteobacteria > Methylococcus)
Genes are placed on KEGG's reference pathway by orthology. The organism may not use every step.
Only part of this genome's gene assignments is listed here.
Class: Metabolism > Metabolism of cofactors and vitamins

Pantothenate biosynthesis, valine/L-aspartate => pantothenate (module M00119, complete in this genome)
1. L-Valine <=> 3-Methyl-2-oxobutanoic acid. L-Valine + 2-Oxoglutarate <=> 3-Methyl-2-oxobutanoic acid + L-Glutamate (R01214, EC 2.6.1.42). Catalysed by branched-chain amino acid aminotransferase: JWZ97_01570.
2. 3-Methyl-2-oxobutanoic acid => 2-Dehydropantoate. 5,10-Methylenetetrahydrofolate + 3-Methyl-2-oxobutanoic acid + H2O <=> Tetrahydrofolate + 2-Dehydropantoate (R01226, EC 2.1.2.11). Catalysed by 3-methyl-2-oxobutanoate hydroxymethyltransferase: panB (JWZ97_05380).
3. 2-Dehydropantoate <=> (R)-Pantoate. Reaction R02472.
4. New starting compound: L-Aspartate => beta-Alanine. L-Aspartate <=> beta-Alanine + CO2 (R00489, EC 4.1.1.11). Catalysed by aspartate 1-decarboxylase: JWZ97_05390.
5. (R)-Pantoate + beta-Alanine => Pantothenate. Reaction R02473.

Coenzyme A biosynthesis, pantothenate => CoA (module M00120, complete in this genome)
1. Pantothenate => D-4'-Phosphopantothenate. Reaction R03018.
2. D-4'-Phosphopantothenate => (R)-4'-Phosphopantothenoyl-L-cysteine. CTP + D-4'-Phosphopantothenate + L-Cysteine <=> CMP + Diphosphate + (R)-4'-Phosphopantothenoyl-L-cysteine (R04231, EC 6.3.2.5). Catalysed by phosphopantothenoylcysteine decarboxylase / phosphopantothenate---cysteine ligase: coaBC (JWZ97_15305).
3. (R)-4'-Phosphopantothenoyl-L-cysteine => Pantetheine 4'-phosphate. (R)-4'-Phosphopantothenoyl-L-cysteine <=> Pantetheine 4'-phosphate + CO2 (R03269, EC 4.1.1.36). Catalysed by phosphopantothenoylcysteine decarboxylase / phosphopantothenate---cysteine ligase: coaBC.
4. Pantetheine 4'-phosphate <=> Dephospho-CoA. ATP + Pantetheine 4'-phosphate <=> Diphosphate + Dephospho-CoA (R03035, EC 2.7.7.3). Catalysed by pantetheine-phosphate adenylyltransferase: coaD (JWZ97_08360).
5. Dephospho-CoA => CoA. Reaction R00130.

Further reactions
  Pantetheine 4'-phosphate <=> Dephospho-CoA. Dephospho-CoA + H2O <=> Pantetheine 4'-phosphate + AMP (R03036, EC 3.6.1.9). Catalysed by nucleoside triphosphate diphosphatase: mazG (JWZ97_13390).
  (S)-2-Acetolactate => (R)-2,3-Dihydroxy-3-methylbutanoate. (R)-2,3-Dihydroxy-3-methylbutanoate + NADP+ <=> (S)-2-Acetolactate + NADPH + H+ (R04439, EC 1.1.1.86). Catalysed by ketol-acid reductoisomerase: ilvC (JWZ97_15940).
  (R)-2,3-Dihydroxy-3-methylbutanoate => 3-Methyl-2-oxobutanoic acid. (R)-2,3-Dihydroxy-3-methylbutanoate <=> 3-Methyl-2-oxobutanoic acid + H2O (R04441, EC 4.2.1.9). Catalysed by dihydroxy-acid dehydratase: ilvD (JWZ97_18780).

Modules complete in this genome
  Valine/isoleucine biosynthesis, pyruvate => valine / 2-oxobutanoate => isoleucine (M00019)
  Pantothenate biosynthesis, valine/L-aspartate => pantothenate (M00119)
  Coenzyme A biosynthesis, pantothenate => CoA (M00120)
